One subsystem of Lelliottia_amnigena_S43_bc43_testmultiplegenomes (TheMEMOLab/SalmonMicrobialGenomeAtlas_SMGA), a genome-scale metabolic model of Lelliottia amnigena: 4 reactions and 6 genes.

1. Adenine Phosphoribosyltransferase, EC 2.4.2.7, 2.4.2.8
   Adenine + 5-Phospho-alpha-D-ribose 1-diphosphate -> AMP + Diphosphate  (cytosol)
   Genes: Lelliottia_amnigena_S43_bc43__testmultiplegenomes.RAST.CDS.6229

2. Guanine Phosphoribosyltransferase, EC 2.4.2.22, 2.4.2.7, 2.4.2.8
   Guanine + 5-Phospho-alpha-D-ribose 1-diphosphate -> GMP + Diphosphate  (cytosol)
   Genes: (Lelliottia_amnigena_S43_bc43__testmultiplegenomes.RAST.CDS.5772 or Lelliottia_amnigena_S43_bc43__testmultiplegenomes.RAST.CDS.5773) or Lelliottia_amnigena_S43_bc43__testmultiplegenomes.RAST.CDS.5958

3. Hypoxanthine Phosphoribosyltransferase (Hypoxanthine), EC 2.4.2.8
   Hypoxanthine + 5-Phospho-alpha-D-ribose 1-diphosphate -> IMP + Diphosphate  (cytosol)
   Genes: Lelliottia_amnigena_S43_bc43__testmultiplegenomes.RAST.CDS.5772 or Lelliottia_amnigena_S43_bc43__testmultiplegenomes.RAST.CDS.5773

4. uracil phosphoribosyltransferase, EC 2.4.2.9
   5-Phospho-alpha-D-ribose 1-diphosphate + uracil -> Diphosphate + UMP  (cytosol)
   Genes: Lelliottia_amnigena_S43_bc43__testmultiplegenomes.RAST.CDS.2731 or Lelliottia_amnigena_S43_bc43__testmultiplegenomes.RAST.CDS.2732

Genes: Lelliottia_amnigena_S43_bc43__testmultiplegenomes.RAST.CDS.6229, Lelliottia_amnigena_S43_bc43__testmultiplegenomes.RAST.CDS.5772, Lelliottia_amnigena_S43_bc43__testmultiplegenomes.RAST.CDS.5773, Lelliottia_amnigena_S43_bc43__testmultiplegenomes.RAST.CDS.5958, Lelliottia_amnigena_S43_bc43__testmultiplegenomes.RAST.CDS.2731, Lelliottia_amnigena_S43_bc43__testmultiplegenomes.RAST.CDS.2732

Subsystem: Nucleotide salvage pathway